L-tryptophan biosynthesis in Enterovirga rhinocerotis

Class: Amino-acid biosynthesis. Proteins placed by automatic annotation (unreviewed entries).

Sub-pathway: L-tryptophan from chorismate
Step 1 of 5: anthranilate synthase (EC 4.1.3.27). Genes: EV668_0878 (A0A4R7C673)
  chorismate + L-glutamine = anthranilate + pyruvate + L-glutamate + H(+) [RHEA:21732]
Step 2 of 5: anthranilate phosphoribosyltransferase (EC 2.4.2.18). Genes: trpD (EV668_1688, A0A4R7C7V3)
  N-(5-phospho-beta-D-ribosyl)anthranilate + diphosphate = 5-phospho-alpha-D-ribose 1-diphosphate + anthranilate [RHEA:11768]
Step 3 of 5: phosphoribosylanthranilate isomerase (EC 5.3.1.24). Genes: trpF (EV668_4275, A0A4R7BRV7)
  N-(5-phospho-beta-D-ribosyl)anthranilate = 1-(2-carboxyphenylamino)-1-deoxy-D-ribulose 5-phosphate [RHEA:21540]
Step 4 of 5: indole-3-glycerol-phosphate synthase (EC 4.1.1.48). Genes: trpC (EV668_1687, A0A4R7C711)
  1-(2-carboxyphenylamino)-1-deoxy-D-ribulose 5-phosphate + H(+) = (1S,2R)-1-C-(indol-3-yl)glycerol 3-phosphate + CO2 + H2O [RHEA:23476]
Step 5 of 5: tryptophan synthase (EC 4.2.1.20). Genes: trpA (EV668_4541, A0A4R7BJ79), trpB (EV668_4276, A0A4R7BT60)
  (1S,2R)-1-C-(indol-3-yl)glycerol 3-phosphate + L-serine = D-glyceraldehyde 3-phosphate + L-tryptophan + H2O [RHEA:10532]
